Organism: Novosphingobium sediminis. Proteins placed by automatic annotation (unreviewed entries).

Sub-pathway: CDP-diacylglycerol from sn-glycerol 3-phosphate
Step 3 of 3: phosphatidate cytidylyltransferase (EC 2.7.7.41). Genes: NSE01_31750 (A0A512ANQ8)
  a 1,2-diacyl-sn-glycero-3-phosphate + CTP + H(+) = a CDP-1,2-diacyl-sn-glycerol + diphosphate [RHEA:16229]

Pathway: CDP-diacylglycerol biosynthesis (phospholipid metabolism) in Novosphingobium sediminis.
